Clusters of the STRING functional association network
Organism: Streptomyces avermitilis

Mixed, incl. Zinc-binding dehydrogenase, and Aminoglycoside phosphotransferase: KUN56205.1, KUN56206.1, KUN56207.1, KUN57170.1, KUN55687.1, AQJ43_07300, KUN55879.1, KUN55880.1, DhbB2, KUN55210.1, KUN55211.1, KUN55323.1, KUN55349.1, KUN55350.1, KUN55459.1, BdpC, KUN53348.1, KUN53349.1, KUN53415.1, KUN53416.1, KUN52458.1, KUN52099.1, KUN52032.1, KUN51408.1, KUN51409.1, Aph1, KUN50793.1, KUN50618.1, KUN50643.1, KUN50644.1, KUN50645.1, KUN50103.1, KUN50104.1, KUN50169.1, KUN50170.1, BdpH, KUN50109.1, KUN50110.1
Mixed, incl. Zinc-binding dehydrogenase, and DJ-1/PfpI: KUN57170.1, KUN55687.1, AQJ43_07300, KUN55879.1, KUN55880.1, DhbB2, KUN55210.1, KUN55211.1, KUN55323.1, KUN55349.1, KUN55350.1, KUN55459.1, BdpC, KUN53415.1, KUN53416.1, KUN52458.1, KUN52099.1, KUN50618.1, KUN50643.1, KUN50644.1, KUN50645.1, BdpH, KUN50109.1, KUN50110.1
Zinc-binding dehydrogenase, and Endomembrane system: KUN57170.1, KUN55687.1, KUN55323.1, KUN55349.1, KUN55350.1, KUN55459.1, BdpC, KUN52458.1, KUN50618.1, KUN50643.1, KUN50644.1, KUN50645.1
Zinc-binding dehydrogenase, and Endomembrane system: KUN57170.1, KUN52458.1, KUN50618.1, KUN50643.1, KUN50644.1, KUN50645.1
Mixed, incl. Asp/Glu/hydantoin racemase, and NmrA-like family: KUN55210.1, KUN55211.1, KUN53415.1, KUN53416.1, KUN52099.1
Mixed, incl. Phosphotransferase enzyme family, and Clp, repeat (R) domain: KUN56205.1, KUN56206.1, KUN56207.1, KUN53348.1, KUN53349.1, KUN52032.1, KUN51408.1, KUN51409.1, Aph1, KUN50793.1, KUN50103.1, KUN50104.1, KUN50169.1, KUN50170.1
Mixed, incl. Phosphotransferase enzyme family, and Clp, repeat (R) domain: KUN56205.1, KUN56206.1, KUN56207.1, KUN52032.1, Aph1, KUN50793.1
Mixed, incl. Acetyltransferase (GNAT) domain, and EamA domain: KUN56731.1, tam, KUN56733.1, KUN54421.1, KUN54422.1, KUN54711.1, KUN54426.1, KUN54427.1, KUN53652.1, KUN53702.1, KUN53703.1, KUN53704.1, KUN53705.1, KUN52771.1, KUN52772.1, KUN52487.1, KUN52488.1, KUN52489.1, AQJ43_24370, KUN50641.1, KUN50053.1, KUN50031.1, KUN50032.1, KUN45264.1
Mixed, incl. Acetyltransferase (GNAT) family, and Helix_turn_helix multiple antibiotic resistance protein: KUN56731.1, tam, KUN56733.1, KUN54421.1, KUN54422.1, KUN54711.1, KUN54426.1, KUN54427.1, KUN53652.1, KUN52771.1, KUN52772.1, KUN52487.1, KUN52488.1, KUN52489.1, AQJ43_24370, KUN50641.1, KUN45264.1
Mixed, incl. NmrA-like family, and Transcription regulator HTH, AsnC-type, conserved site: KUN52771.1, KUN52772.1, KUN52487.1, KUN52488.1, KUN52489.1, AQJ43_24370
Mixed, incl. Protein PafC, and Amine oxidase: KUN54421.1, KUN54422.1, KUN54711.1, KUN54426.1, KUN54427.1
Mixed, incl. PAP2 superfamily, and Purine catabolism PurC-like domain: KUN53702.1, KUN53703.1, KUN53704.1, KUN53705.1, KUN50053.1, KUN50031.1, KUN50032.1
Mostly uncharacterized, incl. Glycoside hydrolase, family 25 subgroup, and FR47-like: KUN57078.1, KUN56194.1, KUN55266.1, KUN55267.1, KUN55268.1, KUN55269.1, KUN55448.1, KUN55449.1, KUN55270.1, KUN53028.1, KUN52691.1, KUN52692.1, KUN52693.1, KUN52694.1, KUN52695.1, KUN52716.1, KUN51631.1, KUN51632.1, KUN51633.1, AQJ43_27060, KUN51327.1, KUN51328.1, KUN49767.1, KUN49804.1
Mixed, incl. FR47-like, and Transcription regulators MarR/SlyA-like: KUN57078.1, KUN56194.1, KUN55266.1, KUN55267.1, KUN55268.1, KUN55269.1, KUN55448.1, KUN55449.1, KUN55270.1, KUN53028.1, KUN52691.1, KUN52692.1, KUN52693.1, KUN52694.1, KUN52695.1, KUN49767.1
Mixed, incl. Methyltransferase HemK-like, and FR47-like: KUN55266.1, KUN55267.1, KUN55268.1, KUN55269.1, KUN55448.1, KUN55449.1, KUN55270.1
Mixed, incl. Collagen binding, and YceI-like domain: KUN52691.1, KUN52692.1, KUN52693.1, KUN52694.1, KUN52695.1
Mixed, incl. Dihydrofolate reductase activity, and Glycoside hydrolase, family 25 subgroup: KUN52716.1, KUN51631.1, KUN51632.1, KUN51633.1, AQJ43_27060, KUN51327.1, KUN51328.1, KUN49804.1
Mixed, incl. Siderophore metabolic process, and N-acetyltransferase activity: KUN56735.1, KUN55728.1, KUN55729.1, KUN55731.1, KUN55988.1, KUN55732.1, KUN55815.1, KUN55816.1, KUN55817.1, KUN55818.1, KUN55821.1, DppA2, KUN55823.1, KUN55824.1, KUN55825.1, KUN55826.1, KUN54250.1, KUN54251.1, KUN54255.1, KUN54691.1, KUN54256.1, KUN52812.1, KUN52813.1, KUN52956.1, KUN52708.1, KUN52709.1, KUN52710.1, PacB2, KUN52712.1, KUN52713.1, KUN52714.1, AQJ43_22185, KUN52529.1, KUN52530.1, SidA, SidB, SidC, SidD, KUN51188.1, KUN50516.1, KUN50517.1, KUN49707.1, KUN48768.1
Mixed, incl. Siderophore metabolic process, and L-lysine 6-monooxygenase/L-ornithine 5-monooxygenase: KUN55728.1, KUN55729.1, KUN55731.1, KUN55988.1, KUN55732.1, KUN54250.1, KUN54251.1, KUN52708.1, KUN52709.1, KUN52710.1, PacB2, KUN52712.1, KUN52713.1, KUN52714.1, SidA, SidB, SidC, SidD, KUN50516.1, KUN50517.1, KUN48768.1
Mixed, incl. Siderophore biosynthesis protein domain, and L-lysine 6-monooxygenase/L-ornithine 5-monooxygenase: KUN54250.1, KUN54251.1, KUN52708.1, KUN52709.1, KUN52710.1, PacB2, KUN52712.1, KUN52713.1, KUN52714.1, SidA, SidB, SidC, SidD, KUN50516.1, KUN50517.1, KUN48768.1
Mixed, incl. L-lysine 6-monooxygenase/L-ornithine 5-monooxygenase, and Siderophore biosynthesis protein domain: KUN54250.1, KUN54251.1, SidA, SidB, SidC, SidD, KUN50516.1, KUN50517.1
Mixed, incl. Penicillin/GL-7-ACA/AHL acylase, and Acyltransferase MbtK/IucB-like, conserved domain: KUN52710.1, PacB2, KUN52712.1, KUN52713.1, KUN52714.1
Mixed, incl. HipA-like kinase, and Magnesium chelatase activity: KUN55728.1, KUN55729.1, KUN55731.1, KUN55988.1, KUN55732.1
Mixed, incl. Acetyltransferase (GNAT) domain, and D-aminopeptidase: KUN56735.1, KUN55815.1, KUN55816.1, KUN55817.1, KUN55818.1, KUN55821.1, DppA2, KUN55823.1, KUN55824.1, KUN55825.1, KUN55826.1, KUN54255.1, KUN54691.1, KUN54256.1, KUN52812.1, KUN52813.1, AQJ43_22185, KUN52529.1, KUN52530.1, KUN49707.1
Mostly uncharacterized, incl. D-aminopeptidase, and Peptidase family S66: KUN55815.1, KUN55816.1, KUN55817.1, KUN55818.1, KUN55821.1, DppA2, KUN55823.1, KUN55824.1, KUN55825.1, KUN55826.1, KUN49707.1
Mixed, incl. D-aminopeptidase, and Peptidase family S66: DppA2, KUN55823.1, KUN55824.1, KUN55825.1, KUN55826.1
Mixed, incl. Polyketide cyclase / dehydrase and lipid transport, and YjgF/YER057c/UK114 family: KUN55815.1, KUN55816.1, KUN55817.1, KUN55818.1, KUN49707.1
Mixed, incl. Peptidase S1A, chymotrypsin family, and Acetyltransferase (GNAT) domain: KUN56735.1, KUN54255.1, KUN54691.1, KUN54256.1, KUN52812.1, KUN52813.1
Mixed, incl. GntR, C-terminal, and Bacterial transcriptional regulator: KUN56471.1, KUN56472.1, KUN56473.1, KUN56474.1, GntP, KUN56475.1, KUN56476.1, KdgK, KUN56478.1, KUN56479.1, KUN56841.1, KUN56842.1, KUN56844.1, KUN55979.1, KUN55736.1, pdhR_3, KUN55501.1, pdhR_4, KUN55189.1, KUN55213.1, KUN54026.1, KUN54419.1, KdgA, KUN53522.1, KUN53523.1, KUN53524.1, KUN53525.1, KUN53526.1, KUN53527.1, pxpA, KipI, KipA, KUN53741.1, KUN53748.1, KUN53749.1, KUN53750.1, UahA, KUN53752.1, KUN53780.1, gylR, pdhR_1, KUN52832.1, KUN52833.1, KUN52180.1, KUN51802.1, KUN51808.1, WhiH, KUN50558.1
Mixed, incl. GntR, C-terminal, and Bacterial transcriptional regulator: KUN56841.1, KUN56842.1, KUN56844.1, KUN55979.1, KUN55736.1, pdhR_3, KUN55501.1, pdhR_4, KUN55189.1, KUN55213.1, KUN54026.1, KUN54419.1, KUN53522.1, KUN53523.1, KUN53524.1, KUN53525.1, KUN53526.1, KUN53527.1, pxpA, KipI, KipA, KUN53741.1, KUN53748.1, KUN53749.1, KUN53750.1, UahA, KUN53752.1, KUN53780.1, gylR, pdhR_1, KUN52832.1, KUN52833.1, KUN52180.1, KUN51802.1, KUN51808.1, WhiH, KUN50558.1
GntR, C-terminal, and Bacterial transcriptional regulator: KUN55979.1, KUN55736.1, pdhR_3, KUN55501.1, pdhR_4, KUN55189.1, KUN55213.1, KUN54026.1, KUN54419.1, KUN53780.1, gylR, pdhR_1, KUN52832.1, KUN52833.1, KUN52180.1, KUN51802.1, KUN51808.1, WhiH, KUN50558.1
GntR, C-terminal: KUN55979.1, pdhR_3, KUN55501.1, pdhR_4, KUN55189.1, KUN55213.1, KUN54026.1, KUN54419.1, pdhR_1, KUN51802.1, WhiH, KUN50558.1
GntR, C-terminal: KUN55979.1, pdhR_4, KUN55189.1, KUN55213.1, pdhR_1, KUN50558.1
Bacterial transcriptional regulator: KUN55736.1, KUN53780.1, gylR, KUN52180.1, KUN51808.1
Mixed, incl. Cyclophilin-like domain superfamily, and Domain of unknown function DUF1989: KUN53522.1, KUN53523.1, KUN53524.1, KUN53525.1, KUN53526.1, KUN53527.1, pxpA, KipI, KipA, KUN53741.1, KUN53748.1, KUN53749.1, KUN53750.1, UahA, KUN53752.1
Cyclophilin-like domain superfamily, and 5-oxoprolinase (ATP-hydrolyzing) activity: KUN53526.1, KUN53527.1, pxpA, KipI, KipA
Mixed, incl. Crp-type HTH domain, and Colicin V production, CvpA: KUN51602.1, KUN51603.1, nth, KUN51707.1, KUN51604.1
Domain of unknown function DUF1989, and ATP-grasp domain: KUN53748.1, KUN53749.1, KUN53750.1, UahA, KUN53752.1
Mostly uncharacterized, incl. RES domain, and CHAT domain: KUN56471.1, KUN56472.1, KUN56473.1, KUN56474.1, GntP, KUN56475.1, KUN56476.1, KdgK, KUN56478.1, KUN56479.1, KdgA
Mixed, incl. Gluconate transporter, and D-serine metabolic process: GntP, KUN56475.1, KUN56476.1, KUN56478.1, KUN56479.1
